UDP-alpha-D-xylose biosynthesis in Amazona aestiva

Class: Nucleotide-sugar biosynthesis. Proteins placed by automatic annotation (unreviewed entries).

Sub-pathway: UDP-alpha-D-xylose from UDP-alpha-D-glucuronate
Step 1 of 1: UDP-glucuronate decarboxylase (EC 4.1.1.35). Genes: AAES_142949 (A0A0Q3LZ18)
  UDP-alpha-D-glucuronate + H(+) = UDP-alpha-D-xylose + CO2 [RHEA:23916]
